Adenosylcobalamin biosynthesis in Streptomyces mutabilis

Class: Cofactor biosynthesis. Proteins placed by automatic annotation (unreviewed entries).

Sub-pathway: cob(II)yrinate a,c-diamide from precorrin-2 (aerobic route)
Step 9 of 10: hydrogenobyrinic acid a,c-diamide synthase (glutamine-hydrolyzing) (EC 6.3.5.9). Genes: cobB (FM21_08920, A0A086N4Z5)
  hydrogenobyrinate + 2 L-glutamine + 2 ATP + 2 H2O = hydrogenobyrinate a,c-diamide + 2 L-glutamate + 2 ADP + 2 phosphate + 2 H(+) [RHEA:12544]

Sub-pathway: adenosylcobalamin from cob(II)yrinate a,c-diamide
Step 2 of 7: corrinoid adenosyltransferase (EC 2.5.1.17). Genes: FM21_22975 (A0A086MXP2)
  2 cob(II)yrinate a,c diamide + reduced [electron-transfer flavoprotein] + 2 ATP = 2 adenosylcob(III)yrinate a,c-diamide + 2 triphosphate + oxidized [electron-transfer flavoprotein] + 3 H(+) [RHEA:11528]
  2 cob(II)alamin + reduced [electron-transfer flavoprotein] + 2 ATP = 2 adenosylcob(III)alamin + 2 triphosphate + oxidized [electron-transfer flavoprotein] + 3 H(+) [RHEA:28671]
Step 5 of 7: adenosylcobinamide-phosphate guanylyltransferase (EC 2.7.7.62); adenosylcobinamide kinase (EC 2.7.1.156). Genes: FM21_07240 (A0A086N429)
  adenosylcob(III)inamide phosphate + GTP + H(+) = adenosylcob(III)inamide-GDP + diphosphate [RHEA:22712]
  adenosylcob(III)inamide + ATP = adenosylcob(III)inamide phosphate + ADP + H(+) [RHEA:15769]
  adenosylcob(III)inamide + GTP = adenosylcob(III)inamide phosphate + GDP + H(+) [RHEA:15765]
Step 7 of 7: adenosylcobinamide-GDP ribazoletransferase (EC 2.7.8.26). Genes: cobS (FM21_07220, A0A086N426)
  alpha-ribazole + adenosylcob(III)inamide-GDP = adenosylcob(III)alamin + GMP + H(+) [RHEA:16049]
  alpha-ribazole 5'-phosphate + adenosylcob(III)inamide-GDP = adenosylcob(III)alamin 5'-phosphate + GMP + H(+) [RHEA:23560]

Not placed at a step:
Other members. Genes: FM21_16415 (A0A086MUC6), cbiM (FM21_20340, A0A086MWB4), cbiN (FM21_20345, A0A086MWB5), FM21_08890 (A0A086N4Y9), FM21_08895 (A0A086N4Z0), FM21_08900 (A0A086N4Z1), FM21_08915 (A0A086N4Z4), cobQ (FM21_08940, A0A086N4Z9), cobD (FM21_08945, A0A086N500), FM21_10370 (A0A086N5R9)
